Organism: Roseateles depolymerans. Proteins placed by automatic annotation (unreviewed entries).

Sub-pathway: pyridoxal 5'-phosphate from pyridoxine 5'-phosphate
Step 1 of 1: pyridoxal 5'-phosphate synthase (EC 1.4.3.5). Genes: pdxH (RD2015_2378, A0A0U2U3Q1)
  pyridoxine 5'-phosphate + O2 = pyridoxal 5'-phosphate + H2O2 [RHEA:15149]
  pyridoxamine 5'-phosphate + O2 + H2O = pyridoxal 5'-phosphate + H2O2 + NH4(+) [RHEA:15817]

Pathway: pyridoxal 5'-phosphate salvage (cofactor metabolism) in Roseateles depolymerans.
